Histidine metabolism in Eremothecium sinecaudum
Subsystem of Eremothecium_sinecaudum (Yeast-Species-GEMs, models), a genome-scale metabolic model of Eremothecium sinecaudum. It holds 19 reactions and 9 genes.

1. aldehyde dehydrogenase (3-aminopropanal, NAD) (r_0172), EC 1.2.1.3
   3-aminopropanal + H2O + NAD -> beta-alanine + 2 H+ + NADH  (cytoplasm)
   Genes: A0A0X8HRE3_9SACH

2. aldehyde dehydrogenase (acetaldehyde, NADP) (r_0173), EC 1.2.1.4
   acetaldehyde + H2O + NADP(+) -> acetate + 2 H+ + NADPH  (cytoplasm)
   Genes: A0A0X8HR92_9SACH

3. aldehyde dehydrogenase (acetylaldehyde, NAD) (r_0174), EC 1.2.1.5
   acetaldehyde + H2O + NAD -> acetate + 2 H+ + NADH  (mitochondrion)
   Genes: A0A0X8HR92_9SACH

4. aldehyde dehydrogenase (acetylaldehyde, NADP) (r_0175), EC 1.2.1.5
   acetaldehyde + H2O + NADP(+) -> acetate + 2 H+ + NADPH  (mitochondrion)
   Genes: A0A0X8HR92_9SACH

5. aldehyde dehydrogenase (indole-3-acetaldehyde, NAD) (r_0176), EC 1.2.1.5
   H2O + indol-3-ylacetaldehyde + NAD -> 2 H+ + indole-3-acetate + NADH  (mitochondrion)
   Genes: A0A0X8HR92_9SACH

6. aldehyde dehydrogenase (indole-3-acetaldehyde, NADP) (r_0177), EC 1.2.1.4
   H2O + indol-3-ylacetaldehyde + NADP(+) -> 2 H+ + indole-3-acetate + NADPH  (cytoplasm)
   Genes: A0A0X8HR92_9SACH

7. aldehyde dehydrogenase (indole-3-acetaldehyde, NADP) (r_0178), EC 1.2.1.5
   H2O + indol-3-ylacetaldehyde + NADP(+) -> 2 H+ + indole-3-acetate + NADPH  (mitochondrion)
   Genes: A0A0X8HR92_9SACH

8. aldehyde dehydrogenase (phenylacetaldehyde, NAD) (r_0185), EC 1.2.1.3
   H2O + NAD + phenylacetaldehyde -> 2 H+ + NADH + phenylacetic acid  (cytoplasm)
   Genes: A0A0X8HRE3_9SACH

9. Aminobutyraldehyde dehydrogenase (r_0201), EC 1.2.1.5
   4-aminobutanal + H2O + NAD -> gamma-aminobutyrate + 2 H+ + NADH  (mitochondrion)
   Genes: A0A0X8HR92_9SACH

10. ATP phosphoribosyltransferase (r_0225), EC 2.4.2.17
   ATP + PRPP -> 5-phosphoribosyl-ATP + diphosphate  (cytoplasm)
   Genes: A0A0X8HRA2_9SACH

11. phosphoribosyl-ATP pyrophosphatase (r_0910), EC 1.1.1.23, 3.5.4.19, 3.6.1.31
   5-phosphoribosyl-ATP + H2O -> 1-(5-phosphoribosyl)-5'-AMP + diphosphate + H+  (cytoplasm)
   Genes: A0A109UYI9_9SACH

12. phosphoribosyl-AMP cyclohydrolase (r_0909), EC 1.1.1.23, 3.5.4.19, 3.6.1.31
   1-(5-phosphoribosyl)-5'-AMP + H2O -> 1-(5-phospho-D-ribosyl)-5-[(5-phospho-D-ribosylamino)methylideneamino]imidazole-4-carboxamide  (cytoplasm)
   Genes: A0A109UYI9_9SACH

13. 1-(5-phosphoribosyl)-5-[(5-phosphoribosylamino)methylideneamino)imidazole-4-carboxamide isomerase (r_0007), EC 5.3.1.16
   1-(5-phospho-D-ribosyl)-5-[(5-phospho-D-ribosylamino)methylideneamino]imidazole-4-carboxamide -> 5-[(5-phospho-1-deoxy-D-ribulos-1-ylamino)methylideneamino]-1-(5-phospho-D-ribosyl)imidazole-4-carboxamide  (cytoplasm)
   Genes: A0A0X8HSJ3_9SACH

14. Imidazole-glycerol-3-phosphate synthase (r_0563), EC 2.4.2.-, 4.1.3.-
   5-[(5-phospho-1-deoxy-D-ribulos-1-ylamino)methylideneamino]-1-(5-phospho-D-ribosyl)imidazole-4-carboxamide + L-glutamine -> AICAR + D-erythro-1-(imidazol-4-yl)glycerol 3-phosphate + H+ + L-glutamate  (cytoplasm)
   Genes: A0A0X8HTV1_9SACH

15. imidazoleglycerol-phosphate dehydratase (r_0564), EC 4.2.1.19
   D-erythro-1-(imidazol-4-yl)glycerol 3-phosphate -> 3-(imidazol-4-yl)-2-oxopropyl dihydrogen phosphate + H2O  (cytoplasm)
   Genes: A0A120K1Q1_9SACH

16. histidinol-phosphate transaminase (r_0538), EC 2.6.1.9
   3-(imidazol-4-yl)-2-oxopropyl dihydrogen phosphate + L-glutamate -> 2-oxoglutarate + L-histidinol phosphate  (cytoplasm)
   Genes: A0A109UZY9_9SACH

17. histidinol-phosphatase (r_0537), EC 3.1.3.15
   H2O + L-histidinol phosphate -> L-histidinol + phosphate  (cytoplasm)
   Genes: A0A0X8HV84_9SACH

18. histidinol dehydrogenase (r_0536), EC 1.1.1.23, 3.5.4.19, 3.6.1.31
   H2O + L-histidinol + 2 NAD -> 3 H+ + L-histidine + 2 NADH  (cytoplasm)
   Genes: A0A109UYI9_9SACH

19. acetaldehyde dehydrogenase (r_2116), EC 1.2.1.3
   acetaldehyde + H2O + NAD -> acetate + H+ + NADH  (cytoplasm)
   Genes: A0A0X8HRE3_9SACH or A0A0X8HR92_9SACH

Genes: A0A0X8HSJ3_9SACH, A0A0X8HRE3_9SACH, A0A0X8HR92_9SACH, A0A0X8HRA2_9SACH, A0A109UYI9_9SACH, A0A0X8HV84_9SACH, A0A109UZY9_9SACH, A0A0X8HTV1_9SACH, A0A120K1Q1_9SACH